nitric oxide biosynthesis II (mammals)

Organism: Volvox carteri
Source: VcarteriCyc enzyme list, placed on PMN pathways by enzyme name (computationally predicted pathway/genome database)

Identifier: PWY-4983
Synonyms: L-citrulline-NO cycle; L-citrulline-nitric oxide cycle
Pathway class: L-arginine Degradation; Nitric Oxide Biosynthesis; L-arginine Biosynthesis
Evidence in the reference record: computational

Summary (from the reference record of this pathway):
General background: The metabolism of L-arginine comprises various pathways that overlap and interconnect with each other such as the arginine biosynthesis II (acetyl cycle), urea cycle and the citrulline-nitric oxide cycle (this pathway). Nitric oxide (NO), the main product of this cycle, has been established for some time as a unique type of biological messenger in animal cells [PMID 17513437]. Moreover, also plants have been shown to produce NO in a variety of biochemical and chemical processes. NO has been reported to play an important role in signal transduction pathways and is included in such vital physiological responses as modulation of hormonal, wounding and defense responses, and regulation of cell death [PMID 11286923] [PMID 15231269]. About the pathway: The biosynthesis of NO in both plants and animals is primarily catalyzed by nitric oxide synthase (NOS). The debate whether or not NOS exists and operates in plants is ongoing. However, a nitric oxide synthase (AtNOS1) producing NO while converting L-arginine to citrulline has been identified and partially characterized in Arabidopsis thaliana [PMID 14526079]. Nevertheless, the controversies about the enzyme [PMID 17030145] demands further investigation to shed light on biosynthesis and regulation of NO production in plants. Argininosuccinate synthetase (ASS, EC 6.3.4.5) catalyses the condensation of citrulline and aspartate to form argininosuccinate, the immediate precursor of arginine. This enzyme has not yet been identified in Arabidopsis thaliana but the presence of argininosuccinate in Arabidopsis substantiates the existence of the reaction. The final step, the reversible conversion of argininosuccinate to arginate and fumarate catalyzed by the argininosuccinate lyase has been demonstrated in Arabidopsis; the enzyme was partially purified and characterized from Arabidopsis leaves [PMID 17651442]. This enzyme, together with argininosuccinate synthetase is also constituent of the arginine biosynthesis and the urea cycle indicating the complex regulation of these pathways in plants.

Reactions in order:
1. 2 L-arginine + 3 NADPH + H+ + 4 dioxygen => 2 L-citrulline + 2 nitric oxide + 3 NADP+ + 4 H2O (EC 1.14.13.39; NITRIC-OXIDE-SYNTHASE-RXN)
   enzyme: nitric oxide synthase, encoded by Vocar.0008s0291, Vocar.0072s0017
   follows step 3
2. L-aspartate + L-citrulline + ATP => H+ + L-arginino-succinate + diphosphate + AMP (EC 6.3.4.5; ARGSUCCINSYN-RXN)
   enzyme: argininosuccinate synthase, encoded by Vocar.0011s0205
3. L-arginino-succinate => L-arginine + fumarate (EC 4.3.2.1; ARGSUCCINLYA-RXN)
   enzyme: argininosuccinate lyase, encoded by Vocar.0045s0065

Genes (4): Vocar.0008s0291, Vocar.0072s0017, Vocar.0011s0205, Vocar.0045s0065
